Carbohydrate-active enzymes of one genome, by CAZy family (locus or protein name [GenBank protein]).
Glycoside Hydrolases (GH) in 13 proteins; GlycosylTransferases (GT) in 25 proteins; Carbohydrate Esterases (CE) in 6 proteins; Carbohydrate-Binding Modules (CBM) in 1 proteins

GH1 (1): KXZ72_01775 [UCR89457.1]
GH3 (4): KXZ72_03420 [UCR89739.1]; KXZ72_12895 [UCR88832.1]; KXZ72_12005 [UCR88672.1]; KXZ72_12725 [UCR88801.1]
GH4 (1): KXZ72_03955 [UCR89833.1]
GH13 (1): KXZ72_03090 (TreS) [UCR89681.1]
GH20 (2): KXZ72_12165 [UCR88701.1]; KXZ72_12135 [UCR88697.1]
GH171 (1): KXZ72_02715 [UCR89617.1]
GHnc (2): KXZ72_07920 [UCR87942.1]; KXZ72_00420 [UCR90430.1]
GT1 (1): KXZ72_05765 [UCR90167.1]
GT2 (8): KXZ72_06710 [UCR90334.1]; KXZ72_14275 [UCR90658.1]; KXZ72_03200 [UCR89699.1]; KXZ72_06740 [UCR90339.1]; KXZ72_09145 [UCR88155.1]; KXZ72_06705 [UCR90333.1]; KXZ72_06715 [UCR90335.1]; KXZ72_06770 [UCR90344.1]
GT2+GTnc (1): KXZ72_06730 [UCR90338.1]
GT4 (4): KXZ72_01855 [UCR90449.1]; KXZ72_01320 [UCR89376.1]; KXZ72_13140 [UCR88875.1]; KXZ72_06810 [UCR90541.1]
GT20 (1): KXZ72_14490 (OtsA) [UCR89118.1]
GT28 (1): KXZ72_03660 [UCR89783.1]
GT39 (1): KXZ72_13400 [UCR90645.1]
GT51 (1): KXZ72_07440 [UCR87860.1]
GT119 (2): KXZ72_03665 (FtsW) [UCR89784.1]; KXZ72_09545 [UCR90587.1]
GTnc (4): KXZ72_06735 [UCR90539.1]; KXZ72_06750 [UCR90540.1]; KXZ72_14285 (fragment) [UCR89083.1]; KXZ72_06655 [UCR90323.1]
CE4 (1): KXZ72_05390 [UCR90100.1]
CE7 (1): KXZ72_04520 [UCR89938.1]
CE9 (3): KXZ72_12300 (NagA) [UCR88724.1]; KXZ72_08615 (NagA) [UCR88065.1]; KXZ72_03415 [UCR89738.1]
CE14 (1): KXZ72_13750 (McA) [UCR88988.1]
CBM32+CBM32+CBM32+GH16 (1): KXZ72_00240 [UCR89184.1]

This is Mycetocola spongiae MSC19.